RNA biosynthesis > RNA polymerase II-dependent transcription > transcription co-activation > TFIId complex > component HAF/TAF1
Zoysia japonica ssp. nagirizaki, MapMan bin assignment (PLAZA 5.0)

Identifier: 15.3.4.2.2
Parent bin: RNA biosynthesis > RNA polymerase II-dependent transcription > transcription co-activation > TFIId complex

Genes assigned to this bin (1):
- Zjn_sc00069.1.g00540.1.sm.mkhc
